MapMan bin: RNA processing > pre-mRNA splicing > U2-type-intron-specific major spliceosome > U4/U6 U5 small nuclear ribonucleoprotein particle (snRNP)
Species: Lupinus albus
Database: MapMan bin assignment (PLAZA 5.0)
Identifier: 16.2.1.5
Parent bin: RNA processing > pre-mRNA splicing > U2-type-intron-specific major spliceosome
Child terms with annotated genes: RNA processing > pre-mRNA splicing > U2-type-intron-specific major spliceosome > U4/U6 U5 small nuclear ribonucleoprotein particle (snRNP) > protein factor (snRNP27) (1); RNA processing > pre-mRNA splicing > U2-type-intron-specific major spliceosome > U4/U6 U5 small nuclear ribonucleoprotein particle (snRNP) > protein factor (SNU23) (2); RNA processing > pre-mRNA splicing > U2-type-intron-specific major spliceosome > U4/U6 U5 small nuclear ribonucleoprotein particle (snRNP) > protein factor (PRPF3) (2); RNA processing > pre-mRNA splicing > U2-type-intron-specific major spliceosome > U4/U6 U5 small nuclear ribonucleoprotein particle (snRNP) > protein factor (USP39) (1)

RNA processing > pre-mRNA splicing > U2-type-intron-specific major spliceosome > U4/U6 U5 small nuclear ribonucleoprotein particle (snRNP) > protein factor (snRNP27) (1):
- Lalb_Chr13g0300161

RNA processing > pre-mRNA splicing > U2-type-intron-specific major spliceosome > U4/U6 U5 small nuclear ribonucleoprotein particle (snRNP) > protein factor (SNU23) (2):
Lalb_Chr04g0260471 Lalb_Chr18g0046051

RNA processing > pre-mRNA splicing > U2-type-intron-specific major spliceosome > U4/U6 U5 small nuclear ribonucleoprotein particle (snRNP) > protein factor (PRPF3) (2):
- Lalb_Chr02g0143891
- Lalb_Chr21g0307191

RNA processing > pre-mRNA splicing > U2-type-intron-specific major spliceosome > U4/U6 U5 small nuclear ribonucleoprotein particle (snRNP) > protein factor (USP39) (1):
Lalb_Chr03g0038011
